A KEGG organism pathway
Organism: Apilactobacillus kunkeei (Prokaryotes > Bacteria > Bacilli > Apilactobacillus)
The steps and any description are KEGG's general ones. This genome's genes are matched to them by orthology.

## Reaction sequence 1
Step 1: Acetyl-CoA <=> Acetyl phosphate. Acetyl-CoA + Orthophosphate <=> CoA + Acetyl phosphate (R00230, EC 2.3.1.8). Catalysed by phosphate acetyltransferase: APS55_00705.
Step 2: Acetyl phosphate <=> Acetate. ATP + Acetate <=> ADP + Acetyl phosphate (R00315, EC 2.7.2.1). Catalysed by acetate kinase: APS55_07275.

## Further reactions
* Phosphoenolpyruvate => Oxaloacetate. Orthophosphate + Oxaloacetate <=> H2O + Phosphoenolpyruvate + CO2 (R00345, EC 4.1.1.31). Catalysed by phosphoenolpyruvate carboxylase: APS55_04305.
* Phosphoenolpyruvate => Pyruvate. ATP + Pyruvate <=> ADP + Phosphoenolpyruvate (R00200, EC 2.7.1.40). Catalysed by pyruvate kinase: APS55_06135.
* Acetyl phosphate => Acetate. Acetyl phosphate + H2O <=> Acetate + Orthophosphate (R00317, EC 3.6.1.7). Catalysed by acylphosphatase: APS55_06290.
* Acetyl-CoA => Acetoacetyl-CoA. 2 Acetyl-CoA <=> CoA + Acetoacetyl-CoA (R00238, EC 2.3.1.9). Catalysed by acetyl-CoA C-acetyltransferase: APS55_02395.
* Acetyl-CoA => Malonyl-CoA. ATP + Acetyl-CoA + HCO3- <=> ADP + Orthophosphate + Malonyl-CoA (R00742, EC 6.4.1.2). Catalysed by acetyl-CoA carboxylase, biotin carboxylase subunit: APS55_04025; acetyl-CoA carboxylase carboxyl transferase subunit alpha: APS55_04035; acetyl-CoA carboxylase carboxyl transferase subunit beta: APS55_04030; acetyl-CoA carboxylase biotin carboxyl carrier protein: APS55_04015.
* (R)-Lactate <=> Pyruvate. (R)-Lactate + NAD+ <=> Pyruvate + NADH + H+ (R00704, EC 1.1.1.28). Catalysed by D-lactate dehydrogenase: APS55_02660, APS55_05830.
* Phosphoenolpyruvate => Pyruvate. Nucleoside triphosphate + Pyruvate <=> NDP + Phosphoenolpyruvate (R02320, EC 2.7.1.40). Catalysed by pyruvate kinase: APS55_06135.
* (S)-Malate <=> Fumarate. (S)-Malate <=> Fumarate + H2O (R01082, EC 4.2.1.2). Catalysed by fumarate hydratase, class II: APS55_03680.
* (S)-Malate => (S)-Lactate. (S)-Malate <=> (S)-Lactate + CO2 (R11074, EC 4.1.1.101). Catalysed by malolactic enzyme: APS55_03150.
* (S)-Lactate <=> Pyruvate. (S)-Lactate + NAD+ <=> Pyruvate + NADH + H+ (R00703, EC 1.1.1.27). Catalysed by L-lactate dehydrogenase: APS55_07055, APS55_01245.
* Acetaldehyde <=> Acetyl-CoA. Acetaldehyde + CoA + NAD+ <=> Acetyl-CoA + NADH + H+ (R00228, EC 1.2.1.10). Catalysed by acetaldehyde dehydrogenase / alcohol dehydrogenase: APS55_03090.
* Ethanol <=> Acetaldehyde. Ethanol + NAD+ <=> Acetaldehyde + NADH + H+ (R00754, EC 1.1.1.1). Catalysed by acetaldehyde dehydrogenase / alcohol dehydrogenase: APS55_03090; alcohol dehydrogenase, propanol-preferring: APS55_04670.
* (R)-S-Lactoylglutathione <=> Methylglyoxal. (R)-S-Lactoylglutathione <=> Glutathione + Methylglyoxal (R02530, EC 4.4.1.5). Catalysed by lactoylglutathione lyase: APS55_02985.

Name of this pathway: Pyruvate metabolism - Apilactobacillus kunkeei
KEGG pathway lku00620
Class: Metabolism > Carbohydrate metabolism

## Modules complete in this genome
* Phosphate acetyltransferase-acetate kinase pathway, acetyl-CoA => acetate (M00579)
